Pathway: Longevity regulating pathway - multiple species - Pectinophora gossypiella (pink bollworm)
KEGG pathway pgw04213
Organism: Pectinophora gossypiella (pink bollworm) (Eukaryotes > Animals > Insects > Lepidoptera)
Derived from the reference map by orthology, which does not show that the pathway is active here.
Class: Organismal Systems > Aging

Interactions and regulation (reference wiring, genes placed by orthology)
  Ras85D activates Pi3K92E/Pi3K21B.
  Pi3K92E/Pi3K21B activates Phosphatidylinositol-3,4,5-trisphosphate.
  Phosphatidylinositol-3,4,5-trisphosphate activates Akt.
  Akt activates rut group (rut, Ac3, Adcy8, Ac13E, 126372724 [ADCY2], 126379936 [ADCY5]).
  Akt inhibits foxo by phosphorylation.
  Akt activates mTor/TOR1/raptor by phosphorylation.
  Akt indirectly activates AMPKalpha/alc/126368848 [PRKAG].
  rut group activates 3',5'-Cyclic AMP.
  3',5'-Cyclic AMP activates Pka-C1 group (Pka-C1, 126366072 [PKA], 126366074 [PKA], 126366096 [PKA], 126369123 [PKA]).
  Pka-C1 group inhibits foxo by phosphorylation.
  foxo induces expression of Sod2, Cat group (Cat, 126366975 [katE], 126366977 [katE], 126371592 [katE]) and Atg5.
  AMPKalpha/alc/126368848 [PRKAG] inhibits mTor/TOR1/raptor.
  mTor/TOR1/raptor activates S6k by phosphorylation.
  foxo induces expression of Sod2 group (Sod2, Time, 126367374 [SOD1], 126371359 [SOD1], 126371643 [SOD1], 126371883 [SOD1]) and Hsc70-4 group (Hsc70-4, 126367034 [HSPA1_6_8], 126370368 [HSPA1_6_8], 126372121 [HSPA1_6_8], 126375871 [HSPA1_6_8], 126377727 [HSPA1_6_8], 126377845 [HSPA1_6_8], 126379432 [HSPA1_6_8], 126372192 [CRYAB], 126375754 [CRYAB], 126375837 [CRYAB], 126377759 [CRYAB], 126377908 [CRYAB], 126377913 [CRYAB], 126377914 [CRYAB], 126377915 [CRYAB], 126377916 [CRYAB], 126378803 [CRYAB], 126378864 [CRYAB], 126378957 [CRYAB]).
  mTor/TOR1/raptor inhibits Thor.
  Thor induces expression of Sod2 group and Hsc70-4 group.
  Pi3K92E activates Phosphatidylinositol-3,4,5-trisphosphate.
  S6k inhibits fkh.
  fkh induces expression of Sod2 and Cat group.
  Ras85D activates 126376839 [adenylate cyclase].
  126376839 [adenylate cyclase] activates 3',5'-Cyclic AMP.

Genes
  BmILP (126380800): bombyxin B-1 homolog [K04526]
  Ras85D (126370888): GTPase HRas [K07827]
  Pi3K92E (126367300): phosphatidylinositol 4,5-bisphosphate 3-kinase catalytic subunit delta isoform [K00922; EC 2.7.1.153]
  Pi3K21B (126368434): phosphatidylinositol 3-kinase regulatory subunit gamma isoform X1 [K02649]
  Akt (126372996): RAC serine/threonine-protein kinase [K04456; EC 2.7.11.1]
  rut (126367434): Ca(2+)/calmodulin-responsive adenylate cyclase isoform X1 [K08041; EC 4.6.1.1]
  126372724: LOW QUALITY PROTEIN: adenylate cyclase type 2-like [K08042; EC 4.6.1.1]
  Ac3 (126366300): adenylate cyclase type 8 isoform X1 [K08043; EC 4.6.1.1]
  126379936: adenylate cyclase type 6 [K08045; EC 4.6.1.1]
  Adcy8 (126382062): adenylyl cyclase 78C [K08048; EC 4.6.1.1]
  Ac13E (126366191): adenylate cyclase type 9 [K08049; EC 4.6.1.1]
  126366072: cAMP-dependent protein kinase catalytic subunit alpha-like [K04345; EC 2.7.11.11]
  126366074: cAMP-dependent protein kinase catalytic subunit 1-like [K04345; EC 2.7.11.11]
  126366096: cAMP-dependent protein kinase catalytic subunit alpha-like [K04345; EC 2.7.11.11]
  126369123: cAMP-dependent protein kinase catalytic subunit alpha-like [K04345; EC 2.7.11.11]
  Pka-C1 (126371494): cAMP-dependent protein kinase catalytic subunit 1 [K04345; EC 2.7.11.11]
  foxo (126369644): forkhead box protein O isoform X1 [K09408]
  Sod2 (126373878): superoxide dismutase [Mn], mitochondrial [K04564; EC 1.15.1.1]
  126366975: catalase-like [K03781; EC 1.11.1.6]
  126366977: catalase-like [K03781; EC 1.11.1.6]
  126371592: catalase-like [K03781; EC 1.11.1.6]
  Cat (126380015): catalase [K03781; EC 1.11.1.6]
  Atg5 (126381929): autophagy protein 5 [K08339]
  AMPKalpha (126376153): 5'-AMP-activated protein kinase catalytic subunit alpha-2 [K07198; EC 2.7.11.31]
  alc (126368080): 5'-AMP-activated protein kinase subunit beta-1 [K07199]
  126368848: 5'-AMP-activated protein kinase subunit gamma-2-like [K07200]
  mTor (126373677): serine/threonine-protein kinase mTOR [K07203; EC 2.7.11.1]
  TOR1 (126373727): serine/threonine-protein kinase mTOR-like [K07203; EC 2.7.11.1]
  raptor (126369086): regulatory-associated protein of mTOR [K07204]
  S6k (126367608): ribosomal protein S6 kinase beta-1 isoform X1 [K04688; EC 2.7.11.1]
  126367374: superoxide dismutase [Cu-Zn]-like isoform X1 [K04565; EC 1.15.1.1]
  Time (126367393): uncharacterized protein LOC126367393 [K04565; EC 1.15.1.1]
  126371359: superoxide dismutase [Cu-Zn]-like [K04565; EC 1.15.1.1]
  126371643: superoxide dismutase [Cu-Zn]-like [K04565; EC 1.15.1.1]
  126371883: uncharacterized protein LOC126371883 [K04565; EC 1.15.1.1]
  Thor (126373904): eukaryotic translation initiation factor 4E-binding protein [K18644]
  126367034: heat shock protein 68-like [K03283]
  Hsc70-4 (126369380): heat shock 70 kDa protein cognate 4 [K03283]
  126370368: heat shock protein 68-like [K03283]
  126372121: heat shock protein 68-like isoform X1 [K03283]
  126375871: heat shock protein 68-like [K03283]
  126377727: heat shock protein 68-like [K03283]
  126377845: heat shock protein 68-like [K03283]
  126379432: heat shock protein 70 B2-like [K03283]
  126372192: protein lethal(2)essential for life-like [K09542]
  126374089: alpha-crystallin
  126375754: protein lethal(2)essential for life-like [K09542]
  126375837: protein lethal(2)essential for life-like [K09542]
  126377759: protein lethal(2)essential for life-like [K09542]
  126377908: protein lethal(2)essential for life-like [K09542]
  126377913: protein lethal(2)essential for life-like [K09542]
  126377914: protein lethal(2)essential for life-like [K09542]
  126377915: protein lethal(2)essential for life-like [K09542]
  126377916: protein lethal(2)essential for life-like [K09542]
  126378803: heat shock protein 67B1-like [K09542]
  126378864: protein lethal(2)essential for life-like [K09542]
  126378957: protein lethal(2)essential for life-like [K09542]
  HDAC1 (126372423): histone deacetylase HDAC1 [K06067; EC 3.5.1.98]
  fkh (126375138): silk gland factor 1 [K08035]
  126376839: adenylate cyclase type 2-like isoform X1 [K01768; EC 4.6.1.1]
  126366513: caseinolytic peptidase [K03695]
